Organism: Medicago truncatula. Proteins placed by automatic annotation (unreviewed entries).

Sub-pathway: L-valine from pyruvate
Step 1 of 4: acetolactate synthase (EC 2.2.1.6). Genes: MTR_2g013120 (A2Q4R2), MTR_3g099190 (B0FBK5), ALS1 (B0FBK6), MTR_2g027220 (G7IQ28)
  2 pyruvate + H(+) = (2S)-2-acetolactate + CO2 [RHEA:25249]
Step 2 of 4: ketol-acid reductoisomerase (NADP(+)) (EC 1.1.1.86); ketol-acid reductoisomerase [NAD(P)(+)] (EC 1.1.1.383). Genes: MTR_4g079780 (G7JCK0), MTR_2g091205 (A0A072VCE6)
  (2R)-2,3-dihydroxy-3-methylbutanoate + NADP(+) = (2S)-2-acetolactate + NADPH + H(+) [RHEA:22068]
  (2R,3R)-2,3-dihydroxy-3-methylpentanoate + NADP(+) = (S)-2-ethyl-2-hydroxy-3-oxobutanoate + NADPH + H(+) [RHEA:13493]
Step 3 of 4: dihydroxy-acid dehydratase (EC 4.2.1.9). Genes: MTR_2g089340 (G7IRL3)
  (2R,3R)-2,3-dihydroxy-3-methylpentanoate = (S)-3-methyl-2-oxopentanoate + H2O [RHEA:27694]
  (2R)-2,3-dihydroxy-3-methylbutanoate = 3-methyl-2-oxobutanoate + H2O [RHEA:24809]

Not placed at a step:
Other members. Genes: B7FLH4, MTR_8g088600 (G7L8T1)

Pathway: L-valine biosynthesis (amino-acid biosynthesis) in Medicago truncatula.
